Molybdopterin biosynthesis in Pteropus alecto

Class: Cofactor biosynthesis. Proteins placed by automatic annotation (unreviewed entries).

Member: molybdopterin molybdotransferase (EC 2.10.1.1); molybdopterin adenylyltransferase (EC 2.7.7.75). Genes: PAL_GLEAN10009912 (L5KE95)
  adenylyl-molybdopterin + molybdate = Mo-molybdopterin + AMP + H(+) [RHEA:35047]
  molybdopterin + ATP + H(+) = adenylyl-molybdopterin + diphosphate [RHEA:31331]
Member: molybdopterin-synthase adenylyltransferase (EC 2.7.7.80); molybdopterin synthase sulfurtransferase (EC 2.8.1.11). Genes: MOCS3 (PAL_GLEAN10024482, L5JXV4)
  [molybdopterin-synthase sulfur-carrier protein]-C-terminal Gly-Gly + ATP + H(+) = [molybdopterin-synthase sulfur-carrier protein]-C-terminal Gly-Gly-AMP + diphosphate [RHEA:43616]
  [molybdopterin-synthase sulfur-carrier protein]-C-terminal Gly-Gly-AMP + S-sulfanyl-L-cysteinyl-[cysteine desulfurase] + AH2 = [molybdopterin-synthase sulfur-carrier protein]-C-terminal-Gly-aminoethanethioate + L-cysteinyl-[cysteine desulfurase] + A + AMP + 2 H(+) [RHEA:48612]
Member: cyclic pyranopterin monophosphate synthase (EC 4.6.1.17); GTP 3',8-cyclase (EC 4.1.99.22). Genes: PAL_GLEAN10025462 (L5JLR1)
  (8S)-3',8-cyclo-7,8-dihydroguanosine 5'-triphosphate = cyclic pyranopterin phosphate + diphosphate [RHEA:49580]
  GTP + AH2 + S-adenosyl-L-methionine = (8S)-3',8-cyclo-7,8-dihydroguanosine 5'-triphosphate + 5'-deoxyadenosine + L-methionine + A + H(+) [RHEA:49576]
